Pathway: Ribosome - Ferrigenium kumadai
KEGG pathway fku03010
Organism: Ferrigenium kumadai (Prokaryotes > Bacteria > Betaproteobacteria > Ferrigenium)
Projected from a reference pathway through KEGG orthologs, so not all of it need apply to this organism.
Class: Genetic Information Processing > Translation

## Genes
FGKAn22_r00010: 16S ribosomal RNA [K01977]
FGKAn22_r00040: 16S ribosomal RNA [K01977]
FGKAn22_r00020: 23S ribosomal RNA [K01980]
FGKAn22_r00050: 23S ribosomal RNA [K01980]
FGKAn22_r00030: 5S ribosomal RNA [K01985]
FGKAn22_r00060: 5S ribosomal RNA [K01985]
rpsA (FGKAn22_09550): 30S ribosomal protein S1 [K02945]
rpsB (FGKAn22_11900): 30S ribosomal protein S2 [K02967]
rpsC (FGKAn22_18560): 30S ribosomal protein S3 [K02982]
rpsD (FGKAn22_18380): 30S ribosomal protein S4 [K02986]
rpsE (FGKAn22_18450): 30S ribosomal protein S5 [K02988]
rpsF (FGKAn22_12200): 30S ribosomal protein S6 [K02990]
rpsG (FGKAn22_18660): 30S ribosomal protein S7 [K02992]
rpsH (FGKAn22_18480): 30S ribosomal protein S8 [K02994]
rpsI (FGKAn22_20060): 30S ribosomal protein S9 [K02996]
rpsJ (FGKAn22_18630): 30S ribosomal protein S10 [K02946]
rpsK (FGKAn22_18390): 30S ribosomal protein S11 [K02948]
rpsL (FGKAn22_18670): 30S ribosomal protein S12 [K02950]
rpsM (FGKAn22_18400): 30S ribosomal protein S13 [K02952]
rpsN (FGKAn22_18490): 30S ribosomal protein S14 [K02954]
rpsO (FGKAn22_13020): 30S ribosomal protein S15 [K02956]
rpsP (FGKAn22_03100): 30S ribosomal protein S16 [K02959]
rpsQ (FGKAn22_18530): 30S ribosomal protein S17 [K02961]
rpsR (FGKAn22_12220): 30S ribosomal protein S18 [K02963]
rpsS (FGKAn22_18580): 30S ribosomal protein S19 [K02965]
rpsT (FGKAn22_18000): 30S ribosomal protein S20 [K02968]
rpsU3 (FGKAn22_19930): 30S ribosomal protein S21 3 [K02970]
rplA (FGKAn22_18720): 50S ribosomal protein L1 [K02863]
rplB (FGKAn22_18590): 50S ribosomal protein L2 [K02886]
rplC (FGKAn22_18620): 50S ribosomal protein L3 [K02906]
rplD (FGKAn22_18610): 50S ribosomal protein L4 [K02926]
rplE (FGKAn22_18500): 50S ribosomal protein L5 [K02931]
rplF (FGKAn22_18470): 50S ribosomal protein L6 [K02933]
rplI (FGKAn22_12230): 50S ribosomal protein L9 [K02939]
rplJ (FGKAn22_18710): 50S ribosomal protein L10 [K02864]
rplK (FGKAn22_18730): 50S ribosomal protein L11 [K02867]
rplL (FGKAn22_18700): 50S ribosomal protein L7/L12 [K02935]
rplM (FGKAn22_20070): 50S ribosomal protein L13 [K02871]
rplN (FGKAn22_18520): 50S ribosomal protein L14 [K02874]
rplO (FGKAn22_18430): 50S ribosomal protein L15 [K02876]
rplP (FGKAn22_18550): 50S ribosomal protein L16 [K02878]
rplQ (FGKAn22_18360): 50S ribosomal protein L17 [K02879]
rplR (FGKAn22_18460): 50S ribosomal protein L18 [K02881]
rplS (FGKAn22_03130): 50S ribosomal protein L19 [K02884]
rplT (FGKAn22_12290): 50S ribosomal protein L20 [K02887]
rplU (FGKAn22_05610): 50S ribosomal protein L21 [K02888]
rplV (FGKAn22_18570): 50S ribosomal protein L22 [K02890]
rplW (FGKAn22_18600): 50S ribosomal protein L23 [K02892]
rplX (FGKAn22_18510): 50S ribosomal protein L24 [K02895]
rplY (FGKAn22_17640): 50S ribosomal protein L25 [K02897]
rpmA (FGKAn22_05600): 50S ribosomal protein L27 [K02899]
rpmB (FGKAn22_07180): 50S ribosomal protein L28 [K02902]
rpmC (FGKAn22_18540): 50S ribosomal protein L29 [K02904]
rpmD (FGKAn22_18440): 50S ribosomal protein L30 [K02907]
rpmE (FGKAn22_20940): 50S ribosomal protein L31 [K02909]
rpmF (FGKAn22_12960): 50S ribosomal protein L32 [K02911]
rpmG (FGKAn22_07190): 50S ribosomal protein L33 [K02913]
rpmI (FGKAn22_12280): 50S ribosomal protein L35 [K02916]
